Organism: Nocardia mangyaensis. Proteins placed by automatic annotation (unreviewed entries).

Member: molybdopterin molybdotransferase (EC 2.10.1.1). Genes: BOX37_23185 (A0A1J0VWB6), BOX37_24005 (A0A1J0VWR8), BOX37_28435 (A0A1J0VYP8), BOX37_18710 (A0A1J0W2I5)
  adenylyl-molybdopterin + molybdate = Mo-molybdopterin + AMP + H(+) [RHEA:35047]
Member: GTP 3',8-cyclase (EC 4.1.99.22). Genes: moaA (BOX37_23180, A0A1J0VWG9)
  GTP + AH2 + S-adenosyl-L-methionine = (8S)-3',8-cyclo-7,8-dihydroguanosine 5'-triphosphate + 5'-deoxyadenosine + L-methionine + A + H(+) [RHEA:49576]
Member: cyclic pyranopterin monophosphate synthase (EC 4.6.1.17). Genes: moaC (BOX37_23190, A0A1J0VWD6)
  (8S)-3',8-cyclo-7,8-dihydroguanosine 5'-triphosphate = cyclic pyranopterin phosphate + diphosphate [RHEA:49580]

Pathway: molybdopterin biosynthesis (cofactor biosynthesis) in Nocardia mangyaensis.
